Organism: Drosophila melanogaster. Proteins placed by automatic annotation (unreviewed entries).

Member: diphosphomevalonate decarboxylase (EC 4.1.1.33). Genes: Mvd (CG8239, Q9VXQ3)
  (R)-5-diphosphomevalonate + ATP = isopentenyl diphosphate + ADP + CO2 + phosphate [RHEA:23732]
Other members. Genes: CG8239 (Q7K135)

Pathway: cholesterol biosynthesis (steroid biosynthesis) in Drosophila melanogaster.
